Pathway: Histidine metabolism - Photobacterium gaetbulicola
KEGG pathway pgb00340
Organism: Photobacterium gaetbulicola (Prokaryotes > Bacteria > other Gammaproteobacteria > Photobacterium)
Genes are placed on KEGG's reference pathway by orthology. The organism may not use every step.
Class: Metabolism > Amino acid metabolism

Histidine biosynthesis, PRPP => histidine (module M00026, complete in this genome)
1) 5-Phospho-alpha-D-ribose 1-diphosphate <=> 1-(5-Phospho-D-ribosyl)-ATP. 1-(5-Phospho-D-ribosyl)-ATP + Diphosphate <=> ATP + 5-Phospho-alpha-D-ribose 1-diphosphate (R01071, EC 2.4.2.17). Catalysed by ATP phosphoribosyltransferase: H744_2c1295.
2) 1-(5-Phospho-D-ribosyl)-ATP => Phosphoribosyl-AMP. 1-(5-Phospho-D-ribosyl)-ATP + H2O <=> Phosphoribosyl-AMP + Diphosphate (R04035, EC 3.6.1.31). Catalysed by phosphoribosyl-AMP cyclohydrolase / phosphoribosyl-ATP pyrophosphohydrolase: H744_2c1288.
3) Phosphoribosyl-AMP => 5-(5-Phospho-D-ribosylaminoformimino)-1-(5-phosphoribosyl)-imidazole-4-carboxamide. Phosphoribosyl-AMP + H2O <=> 5-(5-Phospho-D-ribosylaminoformimino)-1-(5-phosphoribosyl)-imidazole-4-carboxamide (R04037, EC 3.5.4.19). Catalysed by phosphoribosyl-AMP cyclohydrolase / phosphoribosyl-ATP pyrophosphohydrolase: H744_2c1288.
4) 5-(5-Phospho-D-ribosylaminoformimino)-1-(5-phosphoribosyl)-imidazole-4-carboxamide <=> N-(5'-Phospho-D-1'-ribulosylformimino)-5-amino-1-(5''-phospho-D-ribosyl)-4-imidazolecarboxamide (R04640, EC 5.3.1.16). Catalysed by phosphoribosylformimino-5-aminoimidazole carboxamide ribotide isomerase: H744_2c1290.
5) N-(5'-Phospho-D-1'-ribulosylformimino)-5-amino-1-(5''-phospho-D-ribosyl)-4-imidazolecarboxamide => D-erythro-1-(Imidazol-4-yl)glycerol 3-phosphate. N-(5'-Phospho-D-1'-ribulosylformimino)-5-amino-1-(5''-phospho-D-ribosyl)-4-imidazolecarboxamide + L-Glutamine <=> D-erythro-1-(Imidazol-4-yl)glycerol 3-phosphate + 1-(5'-Phosphoribosyl)-5-amino-4-imidazolecarboxamide + L-Glutamate (R04558, EC 4.3.2.10). Catalysed by imidazole glycerol-phosphate synthase subunit HisF: H744_2c1289; imidazole glycerol-phosphate synthase subunit HisH: H744_2c1291.
6) D-erythro-1-(Imidazol-4-yl)glycerol 3-phosphate => 3-(Imidazol-4-yl)-2-oxopropyl phosphate. D-erythro-1-(Imidazol-4-yl)glycerol 3-phosphate <=> 3-(Imidazol-4-yl)-2-oxopropyl phosphate + H2O (R03457, EC 4.2.1.19). Catalysed by imidazoleglycerol-phosphate dehydratase / histidinol-phosphatase: H744_2c1292.
7) 3-(Imidazol-4-yl)-2-oxopropyl phosphate <=> L-Histidinol phosphate. L-Histidinol phosphate + 2-Oxoglutarate <=> 3-(Imidazol-4-yl)-2-oxopropyl phosphate + L-Glutamate (R03243, EC 2.6.1.9). Catalysed by histidinol-phosphate aminotransferase: H744_2c1293.
8) L-Histidinol phosphate => L-Histidinol. L-Histidinol phosphate + H2O <=> L-Histidinol + Orthophosphate (R03013, EC 3.1.3.15). Catalysed by imidazoleglycerol-phosphate dehydratase / histidinol-phosphatase: H744_2c1292; histidinol-phosphatase: H744_1c1091.
9) L-Histidinol => L-Histidinal. L-Histidinol + NAD+ <=> L-Histidinal + NADH + H+ (R03012, EC 1.1.1.23). Catalysed by histidinol dehydrogenase: H744_2c1294.
10) L-Histidinal => L-Histidine. L-Histidinal + H2O + NAD+ <=> L-Histidine + NADH + H+ (R01163, EC 1.1.1.23). Catalysed by histidinol dehydrogenase: H744_2c1294.

Histidine degradation, histidine => N-formiminoglutamate => glutamate (module M00045, complete in this genome)
1) L-Histidine => Urocanate. L-Histidine <=> Urocanate + Ammonia (R01168, EC 4.3.1.3). Catalysed by histidine ammonia-lyase: H744_1c1601, H744_2c1717.
2) Urocanate => 4-Imidazolone-5-propanoate. 4-Imidazolone-5-propanoate <=> Urocanate + H2O (R02914, EC 4.2.1.49). Catalysed by urocanate hydratase: H744_2c1718.
3) 4-Imidazolone-5-propanoate => N-Formimino-L-glutamate. 4-Imidazolone-5-propanoate + H2O <=> N-Formimino-L-glutamate (R02288, EC 3.5.2.7). Catalysed by imidazolonepropionase: H744_2c1720.
4) N-Formimino-L-glutamate => N-Formyl-L-glutamate. Reaction R02286. No gene is listed for this step.
5) N-Formyl-L-glutamate => L-Glutamate. Reaction R00525. No gene is listed for this step.
- Alternative to steps 4-5: N-Formimino-L-glutamate => L-Glutamate. N-Formimino-L-glutamate + H2O <=> L-Glutamate + Formamide (R02285, EC 3.5.3.8). Catalysed by formiminoglutamase: H744_2c1719, H744_2c2509.

Further reactions
- L-Glutamate + L-Cysteine => gamma-L-Glutamyl-L-cysteine. ATP + L-Glutamate + L-Cysteine <=> ADP + Orthophosphate + gamma-L-Glutamyl-L-cysteine (R00894, EC 6.3.2.2). Catalysed by glutamate---cysteine ligase: H744_2c0857.
- N-Formyl-L-aspartate => L-Aspartate. N-Formyl-L-aspartate + H2O <=> Formate + L-Aspartate (R00526, EC 3.5.1.15). Catalysed by aspartoacylase: H744_1c1250.

Modules complete in this genome
- Histidine biosynthesis, PRPP => histidine (M00026)
- Histidine degradation, histidine => N-formiminoglutamate => glutamate (M00045)
